Valine, leucine and isoleucine degradation in Arcobacter thermotolerans D2610
Subsystem of 1032071.3 (emmamglass/PATHGENN), a genome-scale metabolic model of Arcobacter thermotolerans D2610. It holds 9 reactions and 4 genes.
The model file names no subsystems; reactions are grouped by the subsystem or pathway that their identifiers have in BiGG, VMH, KEGG or MetaCyc, so a group may be only a fragment of its pathway.
Gene identifiers with a prefix, such as fsi:Flexsi_0136, appear to be sequence matches in KEGG and can belong to other species.

- L-methylmalonyl-CoA <-> D-methylmalonyl-CoA in the cytosol. Methylmalonyl-Coa Epimerase (EC 5.1.99.1), encoded by fsi:Flexsi_0136.
- L-Valine + 2-Oxoglutarate <-> L-Glutamate + 3-Methyl-2-oxobutanoate in the cytosol. Valine Transaminase (EC 2.6.1.42, 2.6.1.6), encoded by ask:EI285_00465.
- L-Isoleucine + 2-Oxoglutarate <-> L-Glutamate + 3MOP in the cytosol. Isoleucine Transaminase (EC 2.6.1.42), encoded by ask:EI285_00465.
- L-Leucine + 2-Oxoglutarate <-> 4MOP + L-Glutamate in the cytosol. BRANCHED-CHAINAMINOTRANSFERLEU-RXN (EC 2.6.1.42, 2.6.1.6, 2.6.1.67), encoded by ask:EI285_00465.
- TPP + H+ + 4MOP <-> 3-Methyl-1-hydroxybutyl-TPP + CO2 in the cytosol. 3-methyl-2-oxobutanoate dehydrogenase, 4-Methyl-2-oxopentanoate transforming (EC 1.2.4.4), encoded by nba:CUN60_05185.
- TPP + H+ + 3MOP <-> 2-Methyl-1-hydroxybutyl-TPP + CO2 in the cytosol. 3-methyl-2-oxobutanoate dehydrogenase, 3-Methyl-2-oxopentanoate transforming (EC 1.2.4.4), encoded by nba:CUN60_05185.
- TPP + H+ + 3-Methyl-2-oxobutanoate <-> CO2 + 2-Methyl-1-hydroxypropyl-TPP in the cytosol. 3-methyl-2-oxobutanoate dehydrogenase (EC 1.2.4.4), encoded by nba:CUN60_05185.
- 2-Methyl-1-hydroxypropyl-TPP + Lipoamide <-> TPP + S-(2-Methylpropionyl)-dihydrolipoamide in the cytosol. 3-methyl-2-oxobutanoate dehydrogenase, 2-Methyl-1-hydroxypropyl-ThPP transforming (EC 1.2.4.4), encoded by nba:CUN60_05185.
- Isovaleryl-CoA + FAD <-> Dimethylacryloyl-CoA + FADH2 in the cytosol. Isovaleryl-Coa Dehydrogenase (EC 1.3.8.4, 1.3.99.10, 1.3.99.3), encoded by wsu:WS1829.